L-valine biosynthesis in Duganella vulcania

Class: Amino-acid biosynthesis. Proteins placed by automatic annotation (unreviewed entries).

Sub-pathway: L-valine from pyruvate
Step 1 of 4: acetolactate synthase (EC 2.2.1.6). Genes: ilvN (GTP81_01805, A0A845GGF6), GTP81_01800 (A0A845HD49)
  2 pyruvate + H(+) = (2S)-2-acetolactate + CO2 [RHEA:25249]
Step 2 of 4: ketol-acid reductoisomerase (NADP(+)) (EC 1.1.1.86); ketol-acid reductoisomerase [NAD(P)(+)] (EC 1.1.1.383). Genes: ilvC (GTP81_01810, A0A845GHQ4)
  (2R)-2,3-dihydroxy-3-methylbutanoate + NADP(+) = (2S)-2-acetolactate + NADPH + H(+) [RHEA:22068]
  (2R,3R)-2,3-dihydroxy-3-methylpentanoate + NADP(+) = (S)-2-ethyl-2-hydroxy-3-oxobutanoate + NADPH + H(+) [RHEA:13493]
Step 3 of 4: dihydroxy-acid dehydratase (EC 4.2.1.9). Genes: ilvD (GTP81_10480, A0A845HET9)
  (2R,3R)-2,3-dihydroxy-3-methylpentanoate = (S)-3-methyl-2-oxopentanoate + H2O [RHEA:27694]
  (2R)-2,3-dihydroxy-3-methylbutanoate = 3-methyl-2-oxobutanoate + H2O [RHEA:24809]
